Lipoprotein biosynthesis (diacylglyceryl transfer) in Parasphingorhabdus marina DSM 22363

Class: Protein modification. Proteins placed by automatic annotation (unreviewed entries).

Member: phosphatidylglycerol--prolipoprotein diacylglyceryl transferase (EC 2.5.1.145). Genes: lgt (SAMN02745824_1856, A0A1N6DEQ2)
  L-cysteinyl-[prolipoprotein] + a 1,2-diacyl-sn-glycero-3-phospho-(1'-sn-glycerol) = an S-1,2-diacyl-sn-glyceryl-L-cysteinyl-[prolipoprotein] + sn-glycerol 1-phosphate + H(+) [RHEA:56712]
